Cationic antimicrobial peptide (CAMP) resistance - Pseudomonas simiae PCL1751
KEGG pathway pfw01503
Organism: Pseudomonas simiae PCL1751 (Prokaryotes > Bacteria > other Gammaproteobacteria > Pseudomonas)
Projected from a reference pathway through KEGG orthologs, so not all of it need apply to this organism.
Class: Human Diseases > Drug resistance: antimicrobial

Cationic antimicrobial peptides (CAMPs) play an important role in host defense against microbial infection and are key components of the innate immune response. These are found among all classes of life ranging from prokaryotes to humans. In addition to the natural peptides, thousands of synthetic variants have been produced. CAMPs weaken the integrity of the bacterial inner and outer membranes and subsequently kill bacterial cells. On the other hand, bacteria have developed a number of mechanisms against CAMPs. These resistance mechanisms include decreased affinity to CAMPs by substitution of anionic cell surface constituents with cationic molecules; biosynthesis and crosslinking of cell envelope components; external trapping mechanisms that bind or neutralize the CAMPs by direct secretion of proteins, or the release of CAMPs binding molecules from the host cell surface; membrane efflux pumps; and production of peptidases.

[Interactions and regulation (reference wiring, genes placed by orthology)]
* C18G peptide activates phoQ.
* phoQ activates phoP.
* phoP induces expression of arnC, arnA, arnD, arnT, arnE and arnF.
* Polymyxin B (INN)/Colistin (INN) activates PF1751_v1c29120 [parS].
* aprA/PF1751_v1c17390 [prtC]/PF1751_v1c31220 [prtC] inhibits LL-37.
* emhA group (emhA, acrA, PF1751_v1c33730 [acrA], PF1751_v1c35680 [acrA], PF1751_v1c44680 [acrA]) binds acrB group (acrB, PF1751_v1c23820 [acrB], PF1751_v1c33720 [acrB], PF1751_v1c35670 [acrB], PF1751_v1c44690 [acrB]).
* The complex of emhA group + acrB group binds PF1751_v1c04600 [tolC]/PF1751_v1c32720 [tolC].
* lpxA activates KDO2-lipid A.

[Genes]
* lpxA (PF1751_v1c12290): acyl-CoA dehydrogenase [K00677; EC 2.3.1.129]
* PF1751_v1c17390: extracellular metalloproteinase, serralysin family [K01406; EC 3.4.24.40]
* aprA (PF1751_v1c26180): alkaline metalloprotease AprA [K01406; EC 3.4.24.40]
* PF1751_v1c31220: serine 3-dehydrogenase [K01406; EC 3.4.24.40]
* PF1751_v1c04850: N-acetylmuramoyl-L-alanine amidase [K01448; EC 3.5.1.28]
* amiC (PF1751_v1c55010): N-acetylmuramoyl-L-alanine amidase [K01448; EC 3.5.1.28]
* emhA (PF1751_v1c13280): efflux transporter, membrane fusion protein subunit EmhA [K03585]
* acrA (PF1751_v1c23830): acriflavine resistance protein A [K03585]
* PF1751_v1c33730: RND family efflux transporter MFP subunit [K03585]
* PF1751_v1c35680: RND transporter [K03585]
* PF1751_v1c44680: HlyD family secretion protein [K03585]
* dsbA (PF1751_v1c00840): thiol:disulfide interchange protein [K03673; EC 1.8.4.15]
* ppiA (PF1751_v1c40330): peptidyl-prolyl cis-trans isomerase A [K03767; EC 5.2.1.8]
* mucD (PF1751_v1c13990): serine protease MucD [K04771; EC 3.4.21.107]
* arnT (PF1751_v1c26910): 4-amino-4-deoxy-L-arabinose transferase [K07264; EC 2.4.2.43]
* arnT (PF1751_v1c34690): 4-amino-4-deoxy-L-arabinose transferase [K07264; EC 2.4.2.43]
* phoQ (PF1751_v1c42270): sensor protein PhoQ [K07637; EC 2.7.13.3]
* phoP (PF1751_v1c42280): two-component system, OmpR family, response regulator PhoP [K07660]
* arnA (PF1751_v1c26890): bifunctional UDP-glucuronic acid decarboxylase/UDP-4-amino-4-deoxy-L-arabinose formyltransferase [K10011; EC 2.1.2.13, 1.1.1.305]
* arnC (PF1751_v1c26880): glycosyl transferase family protein [K10012; EC 2.4.2.53]
* PF1751_v1c04600: TolC family type I secretion outer membrane protein [K12340]
* PF1751_v1c32720: outer membrane efflux protein [K12340]
* arnE (PF1751_v1c26920): 4-amino-4-deoxy-L-arabinose-phosphoundecaprenol flippase subunit ArnE [K12962]
* arnF (PF1751_v1c26930): undecaprenyl phosphate-alpha-L-ara4N flippase subunit ArnF [K12963]
* arnD (PF1751_v1c26900): undecaprenyl phosphate-alpha-L-ara4FN deformylase [K13014; EC 3.5.1.-]
* PF1751_v1c44850: transmembrane acid tolerance protein [K14205; EC 2.3.2.3]
* PF1751_v1c29120: sensor protein RstB [K18072; EC 2.7.13.3]
* acrB (PF1751_v1c13270): acriflavine resistance protein B [K18138]
* PF1751_v1c23820: hypothetical protein [K18138]
* PF1751_v1c33720: RND transporter, heavy metal efflux (HME) family, permease protein [K18138]
* PF1751_v1c35670: multidrug transporter [K18138]
* PF1751_v1c44690: multidrug efflux protein [K18138]

[Related pathways]
* Amino sugar and nucleotide sugar metabolism; Lipopolysaccharide biosynthesis; Two-component system
